Pathway: Peroxisome - Abyssibius alkaniclasticus
KEGG pathway aalk04146
Organism: Abyssibius alkaniclasticus (Prokaryotes > Bacteria > Alphaproteobacteria > Abyssibius)
Genes are placed on KEGG's reference pathway by orthology. The organism may not use every step.
Only part of this genome's gene assignments is listed here.
Class: Cellular Processes > Transport and catabolism

[Genes]
LGT41_0010970: NADP-dependent isocitrate dehydrogenase [K00031; EC 1.1.1.42]
LGT41_0011985: NADP-dependent isocitrate dehydrogenase [K00031; EC 1.1.1.42]
LGT41_0008450: aminotransferase class V-fold PLP-dependent enzyme [K00830; EC 2.6.1.44, 2.6.1.45, 2.6.1.51]
LGT41_0011735: aminotransferase class V-fold PLP-dependent enzyme [K00830; EC 2.6.1.44, 2.6.1.45, 2.6.1.51]
nudC (LGT41_0015070): NAD+ diphosphatase [K03426; EC 3.6.1.22]
LGT41_0012740: catalase [K03781; EC 1.11.1.6]
